Pathway: RNA degradation - Allobranchiibius sp. GilTou73
KEGG pathway alx03018
Organism: Allobranchiibius sp. GilTou73 (Prokaryotes > Bacteria > Actinomycetota > Allobranchiibius)
The steps and any description are KEGG's general ones. This genome's genes are matched to them by orthology.
Class: Genetic Information Processing > Folding, sorting and degradation

Genes:
- LVQ62_15000: Rne/Rng family ribonuclease [K08300; EC 3.1.26.12]
- eno (LVQ62_00090): phosphopyruvate hydratase [K01689; EC 4.2.1.11]
- LVQ62_11425: DEAD/DEAH box helicase [K05592; EC 5.6.2.7]
- LVQ62_12270: DEAD/DEAH box helicase [K03654; EC 5.6.2.4]
- LVQ62_09535: ribonuclease J [K12574; EC 3.1.-.-]
- dnaK (LVQ62_05495): molecular chaperone DnaK [K04043]
- groL (LVQ62_00560): chaperonin GroEL [K04077; EC 5.6.1.7]
- groL (LVQ62_17180): chaperonin GroEL [K04077; EC 5.6.1.7]
- LVQ62_06145: RNA degradosome polyphosphate kinase [K00937; EC 2.7.4.1]
- LVQ62_04155: CCA tRNA nucleotidyltransferase [K00974; EC 2.7.7.72, 3.1.3.-, 3.1.4.-]
